A KEGG organism pathway
Organism: Mycolicibacterium farcinogenes (Prokaryotes > Bacteria > Actinomycetota > Mycolicibacterium)
Projected from a reference pathway through KEGG orthologs, so not all of it need apply to this organism.

## Genes
- K6L26_01160: peptidylprolyl isomerase [K03767; EC 5.2.1.8]

This pathway is Viral life cycle - HIV-1 - Mycolicibacterium farcinogenes.
KEGG pathway mfg03250
Class: Genetic Information Processing > Information processing in viruses
